XMP biosynthesis via de novo pathway in Antarctobacter aquimaris

Class: Purine metabolism. Proteins placed by automatic annotation (unreviewed entries).

Sub-pathway: XMP from IMP
Step 1 of 1: IMP dehydrogenase (EC 1.1.1.205). Genes: guaB (MAA8898_03161, A0A238KR96)
  IMP + NAD(+) + H2O = XMP + NADH + H(+) [RHEA:11708]
